A pathway in Mus musculus.

How the pathway is wired:
- [Oncogene induced senescence] [CYTOPLASM] leads to Hmga1b [CYTOPLASM] (dashed line)
- Hmga1b [CYTOPLASM] stimulates Nampt [CYTOPLASM] (PMID 30778219)
- [Fatty acid beta oxidation] [CYTOPLASM] leads to NAD [CYTOPLASM]
- [Fatty acid beta oxidation] [CYTOPLASM] <-> High proinflammatory SASP [CYTOPLASM] (PMID 30778219)
- NAD [CYTOPLASM] is converted to Nicotinamide [CYTOPLASM] (catalysed by Parp1 [CYTOPLASM], (Sirt1, Sirt2); PMID 20725615, 19052657)
- NAD [CYTOPLASM] + Pyruvate [CYTOPLASM] <=> NADH [CYTOPLASM] + lactate [CYTOPLASM]
- Nicotinamide [CYTOPLASM] is converted to NMN [CYTOPLASM] (also taking part, side not shown in the drawing: PRPP [CYTOPLASM]; catalysed by Nampt [CYTOPLASM])
- NMN [CYTOPLASM] stimulates NAD [CYTOPLASM] (catalysed by Nmnat2 [CYTOPLASM])
- NADH [CYTOPLASM] stimulates NAD/NADH [CYTOPLASM]
- NAD/NADH [CYTOPLASM] inhibits Parp1 [CYTOPLASM] (PMID 27304503)
- NAD/NADH [CYTOPLASM] inhibits ADP/ATP [CYTOPLASM] (PMID 30778219)
- NAD/NADH [CYTOPLASM] stimulates ADP/ATP [CYTOPLASM]
- NAD/NADH [CYTOPLASM] inhibits (Sirt5, Sirt3) (PMID 26686024)
- Parp1 [CYTOPLASM] inhibits [Canonical NF-KB pathway] [CYTOPLASM] (PMID 21646373, 27304503)
- [Canonical NF-KB pathway] [CYTOPLASM] stimulates (Il1b, Il6, IL8) (PMID 30778219)
- [Canonical NF-KB pathway] [CYTOPLASM] stimulates High proinflammatory SASP [CYTOPLASM]
- (Il1b, Il6, IL8) stimulates High proinflammatory SASP [CYTOPLASM] (PMID 30778219)
- High proinflammatory SASP [CYTOPLASM] stimulates Pyruvate [CYTOPLASM]
- High proinflammatory SASP [CYTOPLASM] stimulates [TCA cycle] [MITOCHONDRIA]
- High proinflammatory SASP [CYTOPLASM] stimulates [Mitochondrial oxidative phosphorylation] [MITOCHONDRIA] (PMID 30778219)
- High proinflammatory SASP [CYTOPLASM] stimulates Cell senescence [CYTOPLASM]
- High proinflammatory SASP [CYTOPLASM] stimulates Promotion of cancer progression [CYTOPLASM] (PMID 30778219)
- High proinflammatory SASP [CYTOPLASM] leads to (SA-B-Gal, p21, p16) (PMID 30778219)
- [TCA cycle] [MITOCHONDRIA] stimulates High proinflammatory SASP [CYTOPLASM]
- Cell senescence [CYTOPLASM] inhibits Mdh1 [CYTOPLASM] (PMID 27304503)
- Mdh1 [CYTOPLASM] inhibits NAD/NADH [CYTOPLASM] (PMID 22971926)
- Mdh1 [CYTOPLASM] stimulates Cell senescence [CYTOPLASM] (PMID 27304503, 22971926)
- (SA-B-Gal, p21, p16) stimulates Rb1 RNA [CYTOPLASM]
- Rb1 RNA [CYTOPLASM] stimulates [Glycolysis] [CYTOPLASM] (PMID 26009982)
- Rb1 RNA [CYTOPLASM] stimulates Growth arrest [CYTOPLASM]
- [Glycolysis] [CYTOPLASM] stimulates NAD/NADH [CYTOPLASM]
- ADP/ATP [CYTOPLASM] stimulates Prkaa1 [CYTOPLASM] (PMID 26890602, 30778219)
- Prkaa1 [CYTOPLASM] inhibits Elavl1 [CYTOPLASM]
- Prkaa1 [CYTOPLASM] stimulates Rela [CYTOPLASM] (PMID 30778219)
- Prkaa1 [CYTOPLASM] stimulates Trp53 [CYTOPLASM]
- Elavl1 [CYTOPLASM] is converted to (SA-B-Gal, p21, p16)
- Elavl1 [CYTOPLASM] is converted to (SA-B-Gal, p21, p16) (PMID 26686024)
- Rela [CYTOPLASM] stimulates High proinflammatory SASP [CYTOPLASM] (PMID 30778219)
- Trp53 [CYTOPLASM] inhibits Slc2a1 (PMID 27304503)
- Trp53 [CYTOPLASM] stimulates [Glycolysis] [CYTOPLASM] (PMID 27304503)
- Trp53 [CYTOPLASM] inhibits Slc2a4 (PMID 27304503)
- Trp53 [CYTOPLASM] stimulates (Gm13306 (Ccl27al), IL-10, TNFA) (PMID 27304503)
- Trp53 [CYTOPLASM] inhibits p38 MAPK [CYTOPLASM]
- Trp53 [CYTOPLASM] inhibits PGM [CYTOPLASM]
- Trp53 [CYTOPLASM] inhibits G6pd2 [CYTOPLASM]
- Trp53 [CYTOPLASM] inhibits (Il1b, Il6, IL8) (PMID 26686024)
- Trp53 [CYTOPLASM] stimulates SCO2 [CYTOPLASM]
- p38 MAPK [CYTOPLASM] stimulates [Canonical NF-KB pathway] [CYTOPLASM] (PMID 30778219)
- PGM [CYTOPLASM] inhibits [Glycolysis] [CYTOPLASM] (PMID 26686024)
- G6pd2 [CYTOPLASM] stimulates Pentose phospate pathway [CYTOPLASM] (PMID 26686024)
- Pentose phospate pathway [CYTOPLASM] leads to PRPP [CYTOPLASM]
- SCO2 [CYTOPLASM] stimulates [Mitochondrial oxidative phosphorylation] [MITOCHONDRIA] (PMID 30778219)
- (Sirt5, Sirt3) stimulates Cell senescence [CYTOPLASM] (PMID 26686024)
- Mitochondrial dysfunction- associated senescence [CYTOPLASM] inhibits NAD/NADH [CYTOPLASM] (PMID 30778219)
- OAA [CYTOPLASM] is converted to Malate [CYTOPLASM] (catalysed by Mdh1 [CYTOPLASM])
- Malate [CYTOPLASM] leads to Malate [MITOCHONDRIA]
- Malate [MITOCHONDRIA] leads to OAA [MITOCHONDRIA] (catalysed by Mdh2 [MITOCHONDRIA])
- OAA [MITOCHONDRIA] leads to Aspartate [MITOCHONDRIA] (catalysed by Got2 [MITOCHONDRIA])
- Aspartate [MITOCHONDRIA] is converted to Aspartate [MITOCHONDRIA]
- Aspartate [MITOCHONDRIA] leads to OAA [CYTOPLASM] (catalysed by Got1 [CYTOPLASM])

Members (24): Rb1, G6pd2, Slc2a4, Sco2, Mdh2, Got2, Il1b, Hmga1b, Slc2a1, Ccl27al, Elavl1, Got1, Sirt5, Il6, Rela, Nmnat2, Parp1, Sirt1, Sirt2, Prkaa1, Nampt, Trp53, Sirt3, Mdh1

Compounds: NMN (CHEBI:16171), Aspartate (ChEBI 35391), Malate (CHEBI:30797), OAA (CHEBI:132560), PRPP (CHEBI:17111), Pyruvate (CHEBI:15361), lactate (CHEBI:24996), PGM (CHEBI:33365), NADH (HMDB01487), NAD (HMDB00902), Nicotinamide (CHEBI:17154), IL8 (CHEBI:138181)

Pathway name: NAD metabolism in oncogene-induced senescence and mitochondrial dysfunction-associated senescence
Organism: Mus musculus. WikiPathways WP5046.
This pathway was inferred from Homo sapiens pathway WP5046.gpml (WP5046_r138850) with a 85.0% conversion rate.
Classified as: cellular senescence pathway; nicotinamide adenine dinucleotide metabolic pathway

The uppermost part of the pathway includes part of the general NAM salvage pathway in the cytosol as it is relevant to senescence-induced changes to NAD metabolism. In this pathway, NAD levels are maintained through recycling back to NAD from nicotinamide (NAM) and nicotinamide mononucleotide (NMN) (Braidy et al., 2019). The conversion from NAM to NMN is catalyzed by nicotinamide phosphoribosyltransferase (NAMPT), while the conversion from NMN to NAD is catalyzed by nicotinamide mononucleotide adenylyl transferases (NMNATs). Other sources, such as nicotinic acid (NA) and nicotinamid riboside (NR), are not shown here as they are not affected by senescence, at least from current research. OIS-specific interactions are highlighted in orange, while MiDAS-specific interactions are highlighted in purple. General interactions for both (or other senescent types) remain a black color.

The OIS pathway, induced by Ras singalling in this case, results in the upregulation of HMGA1, and stimulation of the NAMPT enzyme (Nacarelli et al., 2019). Resulting increased levels of NMN (the direct metabolite of NAMPT) translate to increased NAD levels, and a high NAD-NADH ratio. This leads to decreased ADP-ATP levels, which causes a decreased phosphorylated AMPK expression (Nacarelli et al., 2019). This interaction causes increased p38 and p65 activation, and increased NF-κB activity. The  NF-κB signalling pathway has been known to play a key role in the promotion of the proinflammatory SASP (Freund et al., 2011). Furthermore, this is correlated with increased expression of interleukins IL1B, IL6 and IL8, all key factors in the proinflammatory wave of the SASP. In addition, Nacarelli et al. (2019) found that the proinflammatory environment created as a result of the increased NAD-NADH ratio leads to acceleration of cancer progression. NAMPT upregulation through HMGA1 also resulted in the expression of senescence markers SA-ß-gal, p16 and p21. The resulting phenotype from this high NAD-NADH ratio is a high proinflammatory SASP.  

Malate is another important metabolite in redox reactions and in many senescence types, including OIS and MiDAS. Of interest to NAD metabolism is the malate-aspartate shuttle, where NADH is transferred from the cytosol to the mitochondrial matrix through malate dehydrogenase 1 (MDH1) (Lee et al., 2012). In senescence, levels of MDH1 decrease. On the other hand, decreased activity of MDH1 can induce a senescence response. This reduction in MDH1 activity results in a decreased cytosolic NAD-NADH. Lastly, this inhibition may result in loss of cell proliferation due to the requirement of aspartate synthesis in response to inhibition of the electron transport chain (Birsoy et al., 2015).

Mitochondrial dysfunction-associated senescence (MiDAS), on the other hand, causes a decrease in the NAD-NADH ratio, which induces three main responses: (1) the inhibition of sirtuins, (2) the activation of AMPK and (3) the inhibition of PARP which blocks the NF-kB pathway. First, low levels of NAD+ decrease sirtuin activity. A decrease in the activity of SIRT3 and  SIRT5, located in the mitochondria, is associated with the activation of cell senescence (Wiley et al., 2016)). Second, a decreased NAD+/NADH ratio activates AMPK and p53, which inhibits the RNA binding protein Hu antigen R (HuR) from degrading the mRNAs encoding the cyclin-dependent kinase inhibitors, p21 and p16INK4a. This increases the activity of the pRB tumor suppressor, resulting in cell proliferation and growth arrest ((Wiley et al., 2016)). Additionally, p53 activation leads to the release of SASPs that lack IL-1-dependent factors but include the secretion of anti-inflammatory cytokine IL-10 and high levels of the pro-inflammatory cytokines CCL27 and TNF-α (Wiley et al., 2016). The activation of p53 also reduces glycolysis and promotes mitochondrial respiration, by inhibiting phosphoglycercate mutase (PGM) and inducing the expression of synthesis of cytochrome c oxidase 2 (SCO2). Furthermore, p53 activation inhibits the pentose phosphate pathway (PPP) by binding to glucose-6-phosphate dehydrogenase (G6PDH). Lastly, the low NAD+,NADH ratio inhibits ADP-ribose donor for poly-ADP ribose polymerase (PARP), which consecutively inhibits the NF-kB pathway. A downregulated NF-κB pathway then contributes to the pathogenic processes of various inflammatory diseases as well as the expression of various proinflammatory SASPs (Liu et al., 2017). 

As visible in this pathway, when senescence is induced by either OIS or MiDAS distinguishable effects on NAD metabolism are evident. Not only do these stimuli release distinct SASPs, but they exhibit distinct responses on the NAD-NADH ratio and subsequent related pathways. While MiDAS leads to a decrease in the NAD-NADH ratio, OIS causes an increase in this ratio and the NAD+ levels.

Linked pathways: Fatty acid beta oxidation; Canonical NF-KB pathway; Glycolysis; Oncogene induced senescence; Mitochondrial oxidative phosphorylation; TCA cycle
Diagram labels: CYTOPLASM; MITOCHONDRIA
References:
- Wiley CD et al. (2016) From Ancient Pathways to Aging Cells-Connecting Metabolism and Cellular Senescence. Cell Metab. PMID 27304503
- Ohanna M et al. (2011) Senescent cells develop a PARP-1 and nuclear factor-{kappa}B-associated secretome (PNAS). Genes Dev. PMID 21646373
- Horenstein AL et al. (2009) CD38 and CD157 ectoenzymes mark cell subsets in the human corneal limbus. Mol Med. PMID 19052657
- Takebayashi S et al. (2015) Retinoblastoma protein promotes oxidative phosphorylation through upregulation of glycolytic genes in oncogene-induced senescent cells. Aging Cell. PMID 26009982
- Lee SM et al. (2012) Cytosolic malate dehydrogenase regulates senescence in human fibroblasts. Biogerontology. PMID 22971926
- Surjana D et al. (2010) Role of nicotinamide in DNA damage, mutagenesis, and DNA repair. J Nucleic Acids. PMID 20725615
- Wiley CD et al. (2016) Mitochondrial Dysfunction Induces Senescence with a Distinct Secretory Phenotype. Cell Metab. PMID 26686024
- Nacarelli T et al. (2019) NAD+metabolism governs the proinflammatory senescence-associated secretome. Nat Cell Biol. PMID 30778219
- Han X et al. . PMID 26890602